# Ubiquinone and other terpenoid-quinone biosynthesis - Glutamicibacter protophormiae
KEGG pathway gpr00130
Organism: Glutamicibacter protophormiae (Prokaryotes > Bacteria > Actinomycetota > Glutamicibacter)
Genes are placed on KEGG's reference pathway by orthology. The organism may not use every step.
Only part of this genome's gene assignments is listed here.
Class: Metabolism > Metabolism of cofactors and vitamins

[Menaquinone biosynthesis, chorismate (+ polyprenyl-PP) => menaquinol (module M00116, partly present)]
1) Chorismate <=> Isochorismate (R01717, EC 5.4.4.2). Catalysed by menaquinone-specific isochorismate synthase: JQN66_12390.
2) Isochorismate => 2-Succinyl-5-enolpyruvyl-6-hydroxy-3-cyclohexene-1-carboxylate. Isochorismate + 2-Oxoglutarate <=> 2-Succinyl-5-enolpyruvyl-6-hydroxy-3-cyclohexene-1-carboxylate + CO2 (R08165, EC 2.2.1.9). Catalysed by 2-succinyl-5-enolpyruvyl-6-hydroxy-3-cyclohexene-1-carboxylate synthase: menD (JQN66_12410).
3) 2-Succinyl-5-enolpyruvyl-6-hydroxy-3-cyclohexene-1-carboxylate => (1R,6R)-6-Hydroxy-2-succinylcyclohexa-2,4-diene-1-carboxylate. Reaction R08166.
4) (1R,6R)-6-Hydroxy-2-succinylcyclohexa-2,4-diene-1-carboxylate => 2-Succinylbenzoate. 2-Succinylbenzoate + H2O <=> (1R,6R)-6-Hydroxy-2-succinylcyclohexa-2,4-diene-1-carboxylate (R04031, EC 4.2.1.113). Catalysed by o-succinylbenzoate synthase: JQN66_12420.
5) 2-Succinylbenzoate => 2-Succinylbenzoyl-CoA. ATP + 2-Succinylbenzoate + CoA <=> AMP + Diphosphate + 2-Succinylbenzoyl-CoA (R04030, EC 6.2.1.26). Catalysed by o-succinylbenzoate---CoA ligase: JQN66_12600.
6) 2-Succinylbenzoyl-CoA <=> 1,4-Dihydroxy-2-naphthoyl-CoA. 2-Succinylbenzoyl-CoA <=> 1,4-Dihydroxy-2-naphthoyl-CoA + H2O (R07263, EC 4.1.3.36). Catalysed by naphthoate synthase: JQN66_12595.
7) 1,4-Dihydroxy-2-naphthoyl-CoA => 1,4-Dihydroxy-2-naphthoate. Reaction R07262.
8) 1,4-Dihydroxy-2-naphthoate + all-trans-Polyprenyl diphosphate => Demethylmenaquinol. all-trans-Polyprenyl diphosphate + 1,4-Dihydroxy-2-naphthoate <=> Demethylmenaquinol + Diphosphate + CO2 (R10757, EC 2.5.1.74). Catalysed by 1,4-dihydroxy-2-naphthoate polyprenyltransferase: JQN66_12605.
9) Demethylmenaquinol => Menaquinol. Demethylmenaquinol + S-Adenosyl-L-methionine <=> Menaquinol + S-Adenosyl-L-homocysteine (R09736, EC 2.1.1.163). Catalysed by demethylmenaquinone methyltransferase / 2-methoxy-6-polyprenyl-1,4-benzoquinol methylase: JQN66_00715.

[Further reactions]
  2-Methoxy-6-all-trans-polyprenyl-1,4-benzoquinol => 5-Methoxy-2-methyl-3-(all-trans-polyprenyl)benzene-1,4-diol. S-Adenosyl-L-methionine + 2-Methoxy-6-all-trans-polyprenyl-1,4-benzoquinol <=> S-Adenosyl-L-homocysteine + 5-Methoxy-2-methyl-3-(all-trans-polyprenyl)benzene-1,4-diol (R09737, EC 2.1.1.201). Catalysed by demethylmenaquinone methyltransferase / 2-methoxy-6-polyprenyl-1,4-benzoquinol methylase: JQN66_00715.
  Phylloquinone => Phylloquinol. Phylloquinone + NADH + H+ <=> Phylloquinol + NAD+ (R03816, EC 1.6.5.2). Catalysed by NAD(P)H dehydrogenase (quinone): JQN66_01420.
  Menaquinone => Menaquinol. Menaquinone + H+ + NADH <=> Menaquinol + NAD+ (R02964, EC 1.6.5.2). Catalysed by NAD(P)H dehydrogenase (quinone): JQN66_01420.
  2-Polyprenyl-6-methoxy-1,4-benzoquinone + S-Adenosyl-L-methionine <=> 2-Polyprenyl-3-methyl-6-methoxy-1,4-benzoquinone + S-Adenosyl-L-homocysteine (R08774). Catalysed by demethylmenaquinone methyltransferase / 2-methoxy-6-polyprenyl-1,4-benzoquinol methylase: JQN66_00715.
